Organism: Cucumis sativus
Source: MapMan bin assignment (MapMan store resource 536)

Genes assigned to this bin (2):
- csav3_4g036940
- csav3_2g003630

MapMan bin: Solute transport > channels > MCU calcium uniporter complex > regulatory component MICU
Identifier: 24.3.15.2
Parent bin: Solute transport > channels > MCU calcium uniporter complex
